Photosystem I in Crinalium epipsammum PCC 9333

Genome GCF_000317495.1 (Cyanobacteriota); 15 of 17 orthologous groups present.

- PsaA, Photosystem I reaction center subunit A1, PsaA (COG5701): CRI9333_RS10125 (WP_015203075.1, 751 aa)
- PsaB, Photosystem I reaction center subunit A2, PsaB (COG5702): CRI9333_RS10120 (WP_015203074.1, 737 aa)
- PsaD, Photosystem I reaction center subunit II, PsaD (COG5704): CRI9333_RS08880 (WP_041225999.1, 141 aa)
- PsaE, Photosystem I reaction center subunit IV, PsaE (COG5705): CRI9333_RS16130 (WP_015204237.1, 124 aa)
- PsaF, Photosystem I reaction center subunit III, PsaF (COG5706): CRI9333_RS11855 (WP_015203412.1, 165 aa)
- PsaI, Photosystem I reaction center subunit VIII, PsaI (COG5707): CRI9333_RS15235 (WP_015204061.1, 38 aa)
- PsaK, Photosystem I reaction center subunit X, PsaK (COG5709): CRI9333_RS21595 (WP_015205284.1, 93 aa), CRI9333_RS21600 (WP_015205285.1, 92 aa)
- PsaL, Photosystem I reaction center subunit XI, PsaL (COG5710): CRI9333_RS11850 (WP_015203410.1, 171 aa)
- PsaM, Photosystem I reaction center subunit XII, PsaM (COG5711): CRI9333_RS25660 (WP_015203038.1, 31 aa)
- Ycf4, Photosystem I assembly protein Ycf4 (COG5712): CRI9333_RS06725 (WP_015202411.1, 188 aa)
- Ycf3, Photosystem I assembly protein Ycf3, contains TPR repeats (COG5713): CRI9333_RS14895 (WP_015203991.1, 272 aa), CRI9333_RS19205 (WP_015204834.1, 173 aa)
- Ycf37, Photosystem I assembly protein Ycf37, contains TPR repeats (COG5714): CRI9333_RS02375 (WP_015201593.1, 466 aa), CRI9333_RS15705 (WP_015204151.1, 705 aa), CRI9333_RS18685 (WP_015204732.1, 174 aa), CRI9333_RS23895 (WP_015180017.1, 466 aa)
- Ycf33, Photosystem I auxiliary component Ycf33, involved in cyclic electron transport (COG5715): CRI9333_RS14245 (WP_015203860.1, 71 aa)
- LHCA5, Photosystem I light harvesting complex protein, LHCA5/LHCA6/HLI5/Ycf17 family (COG5743): CRI9333_RS00845 (WP_015201314.1, 70 aa), CRI9333_RS12075 (WP_015203455.1, 63 aa), CRI9333_RS14385 (WP_015203888.1, 387 aa), CRI9333_RS20090 (WP_015205000.1, 62 aa), CRI9333_RS22290 (WP_015205419.1, 65 aa), CRI9333_RS26935 (WP_015204991.1, 56 aa)
- PsaX, Photosystem I protein PsaX (COG5745): CRI9333_RS05780 (WP_015202225.1, 47 aa)
Not found in this genome: PsaC (COG5703), PsaJ (COG5708)
